Pralatrexate Action Pathway (SMP0126296)

Organism: Homo sapiens
Category: Drug Action

Reactions among these elements:
1. Adenosine triphosphate + Tetrahydrofolic acid + Formic acid => Adenosine diphosphate + 10-Formyltetrahydrofolate + Phosphate; catalyst: Monofunctional C1-tetrahydrofolate synthase, mitochondrial (MTHFD1L)
2. 10-Formyltetrahydrofolate + Hydrogen Ion <=> 5,10-Methenyltetrahydrofolic acid + Water; catalyst: Bifunctional methylenetetrahydrofolate dehydrogenase/cyclohydrolase, mitochondrial (MTHFD2)
3. 5,10-Methenyltetrahydrofolic acid + NADH <=> 5,10-Methylene-THF + NAD; catalyst: Bifunctional methylenetetrahydrofolate dehydrogenase/cyclohydrolase, mitochondrial (MTHFD2)
4. 5,10-Methylene-THF + NADP => 5,10-Methenyltetrahydrofolic acid + NADPH; catalyst: Bifunctional methylenetetrahydrofolate dehydrogenase/cyclohydrolase, mitochondrial (MTHFD2)
5. Dihydrofolic acid + NADP <=> Folic acid + NADPH; catalyst: Dihydrofolate reductase (DHFR), dihydrofolate reductase
6. Folic acid + 2 NADPH + 2 Hydrogen Ion => Tetrahydrofolic acid + 2 NADP; catalyst: dihydrofolate reductase
7. Tetrahydrofolic acid + NADP <=> Dihydrofolic acid + NADPH; catalyst: Dihydrofolate reductase (DHFR), dihydrofolate reductase
8. NAD + Tetrahydrofolic acid + Glycine => Hydrogen Ion + NADH + 5,10-Methylene-THF

Proteins:
Dihydrofolate reductase (DHFR, P00374); Thymidylate synthase (TYMS, P04818); Folylpolyglutamate synthase, mitochondrial (FPGS, Q05932); Proton-coupled folate transporter (SLC46A1, Q96NT5); Mitochondrial folate transporter/carrier (SLC25A32, Q9H2D1); Folate transporter 1 (SLC19A1, P41440); Gamma-glutamyl hydrolase (GGH, Q92820); Monofunctional C1-tetrahydrofolate synthase, mitochondrial (MTHFD1L, Q6UB35); Bifunctional methylenetetrahydrofolate dehydrogenase/cyclohydrolase, mitochondrial (MTHFD2, P13995)

Compounds and other labels in the diagram:
10-Formyltetrahydrofolate; 5,10-Methenyltetrahydrofolic acid; 5,10-Methylene-THF; Adenosine diphosphate; Adenosine triphosphate; Amino acid; Calcium; Dihydrofolic acid; Folic acid; Formic acid; Glycine; Hydrogen Ion; L-Glutamic acid; Magnesium; NAD; NADH; NADP; NADPH; Phosphate; Phosphoric acid; Proliferation; Tetrahydrofolic acid; Tetrahydrofolyl-[Glu](n); Thymidine; Water

Description:
Pralatrexate is a folate analog, used for the treatment of peripheral T-cell lymphoma. Administered intravenously it acts to inhibit dihydrofolate reductase, specifically in cancer cells that have an overexpression of a transporter known as reduced folate carrier protein-1. This transporter is responsible for moving folate that is required for DNA synthesis and replication, without the folate the cancer cells cannot rapidly replicate. Pralatrexate also is affected by folyopolyglutamate synthase, allowing the drug to stay within the body for a longer period of time. It is eliminated via the urine and has a half-life of 12-18 hours.

References:
PMID 23032692, PMID 22921318, PMID 23409799, PMID 21876184, PMID 6323448, PMID 6687716, PMID 8816764, PMID 10570974, PMID 15489334, PMID 12937168, PMID 15013446, PMID 14574404